Organism: Leptospira terpstrae serovar Hualin str. LT 11-33 = ATCC 700639. Proteins placed by automatic annotation (unreviewed entries).

Sub-pathway: phenylpyruvate from prephenate
Step 1 of 1: prephenate dehydratase (EC 4.2.1.51); chorismate mutase (EC 5.4.99.5). Genes: pheA (LEP1GSC203_0927, N1VSQ4)
  prephenate + H(+) = 3-phenylpyruvate + CO2 + H2O [RHEA:21648]
  chorismate = prephenate [RHEA:13897]

Pathway: L-phenylalanine biosynthesis (amino-acid biosynthesis) in Leptospira terpstrae serovar Hualin str. LT 11-33 = ATCC 700639.
